Heme synthesis in Collinsella aerofaciens ERR2230112
Subsystem of AGORA2 Collinsella aerofaciens ERR2230112, a genome-scale metabolic model of Collinsella aerofaciens ERR2230112, version 2.01. It holds 7 reactions and 1 gene.

reaction | equation | compartment | EC | gene rule | PMID
Ferrochelatase, Cytosol | Fe2+ + Protoporphyrin → 2 proton + Protoheme | cytosol | - | - | -
glutamate-1-semialdehyde aminotransferase | L-Glutamate 1-semialdehyde ⇌ 5-Amino-4-oxopentanoate | cytosol | 5.4.3.8 | - | -
Porphobilinogen Synthase | 2 5-Amino-4-oxopentanoate → 2 Water + proton + Porphobilinogen | cytosol | 4.2.1.24 | - | -
Hydroxymethylbilane Synthase | Water + 4 Porphobilinogen → Hydroxymethylbilane + 4 Ammonium | cytosol | 2.5.1.61, 4.3.1.8 | - | -
Uroporphyrinogen-Iii Synthase | Hydroxymethylbilane → Water + Uroporphyrinogen III | cytosol | 4.2.1.75 | - | -
Uroporphyrinogen Decarboxylase (Uroporphyrinogen Iii) | 4 proton + Uroporphyrinogen III → 4 Carbon dioxide + Coproporphyrinogen III | cytosol | 4.1.1.37 | - | -
Coproporphyrinogen Oxidase (O2 Required) | Coproporphyrinogen III + 2 proton + O2 → 2 Carbon dioxide + 2 Water + Protoporphyrinogen IX | cytosol | 1.3.3.3 | ERR2230112.contigs.RAST.CDS.1736 | -